A KEGG organism pathway
Organism: Mycolicibacterium smegmatis MC2 155 (Prokaryotes > Bacteria > Actinomycetota > Mycolicibacterium)
Derived from the reference map by orthology, which does not show that the pathway is active here.

## Reactions
- L-Glutamate => L-Glutamyl 5-phosphate. ATP + L-Glutamate <=> ADP + L-Glutamyl 5-phosphate (R00239, EC 2.7.2.11). Catalysed by glutamate 5-kinase: MSMEI_4505.
- L-Glutamyl 5-phosphate => L-Glutamate 5-semialdehyde. L-Glutamate 5-semialdehyde + Orthophosphate + NADP+ <=> L-Glutamyl 5-phosphate + NADPH + H+ (R03313, EC 1.2.1.41). Catalysed by glutamate-5-semialdehyde dehydrogenase: MSMEI_4472.

The pathway described above: Carbapenem biosynthesis - Mycolicibacterium smegmatis MC2 155
KEGG pathway msg00332
Class: Metabolism > Biosynthesis of other secondary metabolites

Carbapenems are broad-spectrum beta-lactam antibiotics, which are often considered as the antibiotics of last resort. A naturally occurring carbapenem, thienamycin, was first discovered in Streptomyces cattleya. This diagram shows how a simple carbapenem, carbapenem-3-carboxylate, is synthesized from malonyl-CoA and pyrroline-5-carboxylate. For structurally complex carbapenems, such as thienamycin, olivanic acid, epi-thienamycin and carbapenems of the OA-6129 group, uncertainty remains about the mechanism and timing for the inversion of the C-5 carbapenam bridgehead, the desaturation of the C-2/C-3 bond and the attachment of the C-2 and C-6 side chains.
